guanosine nucleotides degradation III in Chordaria linearis
Subsystem of phaeogem Chordaria linearis, a genome-scale metabolic model of Chordaria linearis. It holds 3 reactions and 17 genes.

1. Guanine aminohydrolase
   H+ + H2O + guanine => ammonium + xanthine  (cytosol)
   Genes: (C_linearis_contig81_15954_1) or (C_linearis_contig157_3494_1) or (C_linearis_contig11_1327_1)

2. xanthine:NAD+ oxidoreductase
   xanthine + NAD+ + H2O <=> urate + NADH + H+  (cytosol)
   Genes: (C_linearis_contig94_16951_1 and C_linearis_contig94_16956_1) or (C_linearis_contig94_16951_1) or (C_linearis_contig94_16956_1) or (C_linearis_contig58_12811_1)

3. Guanosine 5'-monophosphate phosphohydrolase
   GMP + H2O => guanosine + phosphate  (cytosol)
   Genes: (C_linearis_contig15_3262_1) or (C_linearis_contig7_14396_1) or (C_linearis_contig11_1213_1) or (C_linearis_contig19_4578_1) or (C_linearis_contig13_2396_1) or (C_linearis_contig100_686_1) or (C_linearis_contig86_16228_1) or (C_linearis_contig103_855_1) or (C_linearis_contig12_1936_1) or (C_linearis_contig70_14657_1) or (C_linearis_contig14_2739_1)

Genes: C_linearis_contig81_15954_1, C_linearis_contig157_3494_1, C_linearis_contig11_1327_1, C_linearis_contig15_3262_1, C_linearis_contig7_14396_1, C_linearis_contig11_1213_1, C_linearis_contig19_4578_1, C_linearis_contig13_2396_1, C_linearis_contig100_686_1, C_linearis_contig86_16228_1, C_linearis_contig103_855_1, C_linearis_contig12_1936_1, C_linearis_contig70_14657_1, C_linearis_contig14_2739_1, C_linearis_contig94_16951_1, C_linearis_contig94_16956_1, C_linearis_contig58_12811_1